RNA polymerase - Treponema socranskii subsp. buccale
KEGG pathway tsk03020
Organism: Treponema socranskii subsp. buccale (Prokaryotes > Bacteria > Spirochaetota > Treponema)
The steps and any description are KEGG's general ones. This genome's genes are matched to them by orthology.
Class: Genetic Information Processing > Transcription

## Genes
- rpoB (HRI97_02890): DNA-directed RNA polymerase subunit beta [K03043; EC 2.7.7.6]
- rpoC (HRI97_02895): DNA-directed RNA polymerase subunit beta' [K03046; EC 2.7.7.6]
- HRI97_02340: DNA-directed RNA polymerase subunit alpha [K03040; EC 2.7.7.6]
- HRI97_08410: DNA-directed RNA polymerase subunit omega [K03060; EC 2.7.7.6]
